One subsystem of Path2Models BMID000000141736, a genome-scale metabolic model of Sclerotinia sclerotiorum (strain ATCC 18683 / 1980 / Ss-1): 3 reactions and 2 genes.
The model assigns no subsystems; reactions are grouped by the KEGG pathway of their KEGG reaction, so a group may be only a fragment of its pathway. Arrows are two-way because the pipeline did not curate directions.

reaction | equation | compartment | EC | gene rule | PMID
R07810_c | H2O + MNXM7904 <-> N-acetyl-D-galactosamine + MNXM9325 | intracellular | 3.2.1.52 | SS1G_10038 | -
R07809_c | H2O + MNXM9280 <-> N-acetyl-D-galactosamine + MNXM9325 | intracellular | 3.2.1.52 | SS1G_10038 | -
R07816_c | H2O + MNXM9324 <-> N-acetyl-D-glucosamine + MNXM9329 | intracellular | 3.2.1.50 | SS1G_09403 | -

Subsystem: Glycosaminoglycan degradation